Organism: Corynebacterium alimapuense. Proteins placed by automatic annotation (unreviewed entries).

Other members. Genes: lspA (C5L39_03720, A0A3M8KAA5)

Pathway: lipoprotein biosynthesis (signal peptide cleavage) (protein modification) in Corynebacterium alimapuense.
